Organism: Sinobacterium caligoides. Proteins placed by automatic annotation (unreviewed entries).

Sub-pathway: glutaryl-CoA from L-lysine
Step 6 of 6: dihydrolipoyllysine-residue succinyltransferase (EC 2.3.1.61). Genes: EDC56_0300 (A0A3N2DYD6)
  N(6)-[(R)-dihydrolipoyl]-L-lysyl-[protein] + succinyl-CoA = N(6)-[(R)-S(8)-succinyldihydrolipoyl]-L-lysyl-[protein] + CoA [RHEA:15213]

Pathway: L-lysine degradation via saccharopine pathway (amino-acid degradation) in Sinobacterium caligoides.
